Organism: Amazona guildingii. Proteins placed by automatic annotation (unreviewed entries).

Member: diphthine--ammonia ligase (EC 6.3.1.14). Genes: Dph6 (AMAGUI_R11877, A0A7L0MGN8)
  diphthine-[translation elongation factor 2] + NH4(+) + ATP = diphthamide-[translation elongation factor 2] + AMP + diphosphate + H(+) [RHEA:19753]
Member: 2-(3-amino-3-carboxypropyl)histidine synthase (EC 2.5.1.108). Genes: Dph1 (AMAGUI_R10648, A0A7L0MKV0)
  L-histidyl-[translation elongation factor 2] + S-adenosyl-L-methionine = 2-[(3S)-amino-3-carboxypropyl]-L-histidyl-[translation elongation factor 2] + S-methyl-5'-thioadenosine + H(+) [RHEA:36783]
Member: diphthine methyl ester synthase (EC 2.1.1.314). Genes: Dph5 (AMAGUI_R05049, A0A7L0ME85)
  2-[(3S)-amino-3-carboxypropyl]-L-histidyl-[translation elongation factor 2] + 4 S-adenosyl-L-methionine = diphthine methyl ester-[translation elongation factor 2] + 4 S-adenosyl-L-homocysteine + 3 H(+) [RHEA:42652]
Other members. Genes: Dph2 (AMAGUI_R03342, A0A7L0MPY7)

Pathway: peptidyl-diphthamide biosynthesis (protein modification) in Amazona guildingii.
